EMBL GEMs Neisseria wadsworthii 9715: Cysteine Metabolism
Organism: Neisseria wadsworthii 9715
11 reactions and 16 genes.
The model file names no subsystems; reactions are grouped by the subsystem or pathway that their identifiers have in BiGG, VMH, KEGG or MetaCyc, so a group may be only a fragment of its pathway.

reaction | equation | compartment | EC | gene rule | PMID
AMPTASECG: Alanyl aminopeptidase (cys-gly) | Cys-Gly + H2O -> L-Cysteine + Glycine | cytosol | 3.4.13.18 | WP_009116324.1 or WP_009116343.1 or WP_009117174.1 | -
CYSDS: Cysteine Desulfhydrase | L-Cysteine + H2O -> Hydrogen sulfide + Ammonium + Pyruvate | cytosol | 4.4.1.8 | WP_009115820.1 | -
CYSS: Cysteine synthase | O-Acetyl-L-serine + Hydrogen sulfide -> Acetate + L-Cysteine + H+ | cytosol | 2.5.1.65 | WP_009116230.1 | -
CYSDSF: Cysteine desulfurase | L-Cysteine -> L-Alanine + Sulfur | cytosol | - | WP_009116324.1 | -
SADT2: Sulfate adenyltransferase | ATP + GTP + H2O + Sulfate -> Adenosine 5'-phosphosulfate + GDP + Phosphate + Diphosphate | cytosol | 2.7.7.4 | WP_050795414.1 or (WP_009115418.1 and WP_040666754.1) | -
ADSK: Adenylyl-sulfate kinase | Adenosine 5'-phosphosulfate + ATP -> ADP + H+ + 3'-Phosphoadenylyl sulfate | cytosol | 2.7.1.25 | WP_009116182.1 or (WP_009115418.1 and WP_040666754.1) | -
PAPSR: Phosphoadenylyl-sulfate reductase (thioredoxin) | 3'-Phosphoadenylyl sulfate + Reduced thioredoxin -> 2 H+ + Adenosine 3',5'-bisphosphate + Sulfite + Oxidized thioredoxin | cytosol | 1.8.4.8 | WP_009116303.1 | -
BPNT: 3',5'-bisphosphate nucleotidase | H2O + Adenosine 3',5'-bisphosphate -> AMP + Phosphate | cytosol | 3.1.3.7 | - | -
SULR: Sulfite reductase  NADPH2 | 5 H+ + 3 NADPH + Sulfite -> 3 H2O + Hydrogen sulfide + 3 NADP+ | cytosol | 1.8.1.2 | WP_009115419.1 and WP_009115421.1 | -
PAPSR2: Phosphoadenylyl-sulfate reductase (glutaredoxin) | Glutaredoxin (reduced) + 3'-Phosphoadenylyl sulfate -> Glutaredoxin (oxidized) + 2 H+ + Adenosine 3',5'-bisphosphate + Sulfite | cytosol | 1.8.4.8 | WP_009115906.1 or WP_009117676.1 | -
SERAT: Serine O-acetyltransferase | Acetyl-CoA + L-Serine <-> O-Acetyl-L-serine + CoA | cytosol | 2.3.1.30 | WP_009116651.1 or WP_050795382.1 | -